Organism: Rhagologus leucostigma. Proteins placed by automatic annotation (unreviewed entries).

Other members. Genes: Papss2 (RHALEU_R11987, A0A7K8BUP2), Papss1 (RHALEU_R02622, A0A7K8CEM9)

Pathway: sulfate assimilation (sulfur metabolism) in Rhagologus leucostigma.
